A KEGG organism pathway
Organism: Nitrosopumilus ureiphilus (Prokaryotes > Archaea > Nitrososphaerota > Nitrosopumilus)
Genes are placed on KEGG's reference pathway by orthology. The organism may not use every step.

Reaction sequence 1:
1) D-Glucose 1-phosphate => dTDP-glucose. dTTP + D-Glucose 1-phosphate <=> Diphosphate + dTDP-glucose (R02328, EC 2.7.7.24). Catalysed by glucose-1-phosphate thymidylyltransferase: C5F50_00740.
2) dTDP-glucose => dTDP-4-oxo-6-deoxy-D-glucose. dTDP-glucose <=> dTDP-4-oxo-6-deoxy-D-glucose + H2O (R06513, EC 4.2.1.46). Catalysed by dTDP-glucose 4,6-dehydratase: rfbB (C5F50_00735).
3) dTDP-4-oxo-6-deoxy-D-glucose <=> dTDP-4-dehydro-beta-L-rhamnose (R06514, EC 5.1.3.13). Catalysed by dTDP-4-dehydrorhamnose 3,5-epimerase: C5F50_00730, rfbC (C5F50_00875).
4) dTDP-4-dehydro-beta-L-rhamnose => dTDP-L-rhamnose. dTDP-L-rhamnose + NADP+ <=> dTDP-4-dehydro-beta-L-rhamnose + NADPH + H+ (R02777, EC 1.1.1.133). Catalysed by dTDP-4-dehydrorhamnose reductase: C5F50_00725, C5F50_00860.

Further reactions:
* D-Glucose 1-phosphate <=> D-Glucose 6-phosphate (R08639, EC 5.4.2.2). Catalysed by phosphomannomutase / phosphoglucomutase: glmM (C5F50_01430).
* D-Glucose 6-phosphate <=> 1D-myo-Inositol 3-phosphate (R07324, EC 5.5.1.4). Catalysed by myo-inositol-1-phosphate synthase: C5F50_04770.
* 1D-myo-Inositol 3-phosphate => myo-Inositol. 1D-myo-Inositol 3-phosphate + H2O <=> myo-Inositol + Orthophosphate (R01187, EC 3.1.3.25). Catalysed by myo-inositol-1(or 4)-monophosphatase: C5F50_01785.

Name of this pathway: Streptomycin biosynthesis - Nitrosopumilus ureiphilus
KEGG pathway nue00521
Class: Metabolism > Biosynthesis of other secondary metabolites

Modules complete in this genome:
* dTDP-L-Rha biosynthesis, Glc-1P => dTDP-L-Rha (M00793)
